One subsystem of EMBL GEMs Sphingobium japonicum UT26S, a genome-scale metabolic model of Sphingobium japonicum UT26S: 20 reactions and 30 genes.
The model file names no subsystems; reactions are grouped by the subsystem or pathway that their identifiers have in BiGG, VMH, KEGG or MetaCyc, so a group may be only a fragment of its pathway.

- 2.5 H+ [cytosol] + 0.5 O2 [cytosol] + Ubiquinol-8 [cytosol] => H2O [cytosol] + Ubiquinone-8 [cytosol] + 2.5 H+ [extracellular space]. Cytochrome oxidase bo3 (ubiquinol-8: 2.5 protons), encoded by cyoA [WP_013040382_1] and cyoB [WP_013040383_1] and cyoD [WP_013040385_1] and cyoC [WP_041385939_1].
- 4 H+ [cytosol] + 0.5 O2 [cytosol] + Ubiquinol-8 [cytosol] => H2O [cytosol] + Ubiquinone-8 [cytosol] + 4 H+ [periplasm]. Cytochrome oxidase bo3 (ubiquinol-8: 4 protons) (periplasm), encoded by cyoA [WP_013040382_1] and cyoB [WP_013040383_1] and cyoD [WP_013040385_1] and cyoC [WP_041385939_1].
- Glycerol 3-phosphate + Ubiquinone-8 => Dihydroxyacetone phosphate + Ubiquinol-8 in the cytosol. Glycerol-3-phosphate dehydrogenase (ubiquinone-8), encoded by SJA_RS03430 [WP_013039244_1].
- Ubiquinone-8 [cytosol] + D-Glucose [extracellular space] + H2O [extracellular space] => Ubiquinol-8 [cytosol] + D-Gluconate [extracellular space] + H+ [extracellular space]. Glucose dehydrogenase (ubiquinone-8 as acceptor), encoded by SJA_RS17110 [WP_013053684_1].
- Ubiquinone-8 [cytosol] + D-Glucose [periplasm] + H2O [periplasm] => Ubiquinol-8 [cytosol] + D-Gluconate [periplasm] + H+ [periplasm]. Glucose dehydrogenase (ubiquinone-8 as acceptor) (periplasm), encoded by SJA_RS05915 [WP_013039674_1] or SJA_RS07625 [WP_013039956_1] or SJA_RS17110 [WP_013053684_1] or SJA_RS17130 [WP_013053688_1].
- D-Lactate + Ubiquinone-8 => Pyruvate + Ubiquinol-8 in the cytosol. D-lactate dehydrogenase, encoded by dld [WP_013039750_1].
- L-Lactate + Ubiquinone-8 => Pyruvate + Ubiquinol-8 in the cytosol. L-Lactate dehydrogenase (ubiquinone) (EC 1.1.2.3), encoded by lldD [WP_013039749_1].
- L-Lactate + Menaquinone 8 => Menaquinol 8 + Pyruvate in the cytosol. L-Lactate dehydrogenase (menaquinone) (EC 1.1.2.3), encoded by lldD [WP_013039749_1].
- H+ + Menaquinone 8 + Nicotinamide adenine dinucleotide - reduced => Menaquinol 8 + Nicotinamide adenine dinucleotide in the cytosol. NADH dehydrogenase (menaquinone-8 & 0 protons), encoded by wrbA [WP_007688537_1].
- H+ + Nicotinamide adenine dinucleotide - reduced + Ubiquinone-8 => Nicotinamide adenine dinucleotide + Ubiquinol-8 in the cytosol. NADH dehydrogenase (ubiquinone-8 ), encoded by nuoN [WP_013039728_1].
- H+ + Nicotinamide adenine dinucleotide phosphate - reduced + Ubiquinone-8 => Nicotinamide adenine dinucleotide phosphate + Ubiquinol-8 in the cytosol. NADPH Quinone Reductase (Ubiquinone-8), encoded by WP_041386177.1.
- H+ + Menaquinone 8 + Nicotinamide adenine dinucleotide phosphate - reduced => Menaquinol 8 + Nicotinamide adenine dinucleotide phosphate in the cytosol. NADPH Quinone Reductase (Menaquinone-8), encoded by wrbA [WP_007688537_1].
- Nicotinamide adenine dinucleotide + Nicotinamide adenine dinucleotide phosphate - reduced => Nicotinamide adenine dinucleotide - reduced + Nicotinamide adenine dinucleotide phosphate in the cytosol. NAD transhydrogenase (EC 1.6.1.3), encoded by (SJA_RS17490 [WP_013053753_1] and SJA_RS17495 [WP_013053754_1]) or (SJA_RS17490 [WP_013053753_1] and SJA_RS17500 [WP_013053755_1]) or (SJA_RS17490 [WP_013053753_1] and SJA_RS17495 [WP_013053754_1] and SJA_RS17500 [WP_013053755_1]).
- 5 H+ + 3 Nicotinamide adenine dinucleotide - reduced + Nitrite => 2 H2O + 3 Nicotinamide adenine dinucleotide + Ammonium in the cytosol. Nitrite Reductase (NADH) (EC 1.7.1.4), encoded by nirD [WP_007687600_1] and nirB [WP_013040997_1].
- H+ + Nicotinamide adenine dinucleotide phosphate - reduced + Ubiquinone => Nicotinamide adenine dinucleotide phosphate + Ubiquinol in the cytosol. QRr, encoded by WP_013039667.1.
- Nicotinamide adenine dinucleotide - reduced [cytosol] + Nicotinamide adenine dinucleotide phosphate [cytosol] + 2 H+ [extracellular space] => 2 H+ [cytosol] + Nicotinamide adenine dinucleotide [cytosol] + Nicotinamide adenine dinucleotide phosphate - reduced [cytosol]. NAD(P) transhydrogenase (EC 1.6.1.1), encoded by SJA_RS17490 [WP_013053753_1] and SJA_RS17500 [WP_013053755_1].
- Nicotinamide adenine dinucleotide - reduced [cytosol] + Nicotinamide adenine dinucleotide phosphate [cytosol] + 2 H+ [periplasm] => 2 H+ [cytosol] + Nicotinamide adenine dinucleotide [cytosol] + Nicotinamide adenine dinucleotide phosphate - reduced [cytosol]. NAD(P) transhydrogenase (periplasm) (EC 1.6.1.1), encoded by (SJA_RS17490 [WP_013053753_1] and SJA_RS17495 [WP_013053754_1]) or (SJA_RS17490 [WP_013053753_1] and SJA_RS17500 [WP_013053755_1]).
- H+ + Nicotinamide adenine dinucleotide phosphate - reduced + Oxidized thioredoxin => Nicotinamide adenine dinucleotide phosphate + Reduced thioredoxin in the cytosol. Thioredoxin reductase (NADPH) (EC 1.8.1.9), encoded by SJA_RS13760 [WP_007687531_1] or trxB [WP_007688234_1] or ahpF [WP_013040907_1] or SJA_RS20070 [WP_013041661_1] or SJA_RS18015 [WP_013053853_1] or (SJA_RS13760 [WP_007687531_1] and trxB [WP_007688234_1]) or (trxB [WP_007688234_1] and trxA [WP_013039986_1]).
- 2 H+ [cytosol] + 2 Ferricytochrome c [cytosol] + Ubiquinol [cytosol] => 2 H+ [extracellular space] + 2 Ferrocytochrome c C42H53FeN8O6S2 [cytosol] + Ubiquinone [cytosol]. CYO1a, no gene assigned.
- 0.5 O2 + 2 Ferrocytochrome c C42H53FeN8O6S2 => H2O + 2 Ferricytochrome c in the cytosol. CYO1b, encoded by coxB [WP_007688548_1] and SJA_RS03190 [WP_007688559_1] and ctaD [WP_013039197_1] and SJA_RS03185 [WP_013039199_1].

Subsystem: Oxidative Phosphorylation